Starch and sucrose metabolism - Chlorobaculum limnaeum
KEGG pathway clz00500
Organism: Chlorobaculum limnaeum (Prokaryotes > Bacteria > Chlorobiota > Chlorobaculum)
The steps and any description are KEGG's general ones. This genome's genes are matched to them by orthology.
Class: Metabolism > Carbohydrate metabolism

[Reactions]
ADP-glucose => Amylose. ADP-glucose + Amylose <=> ADP + Amylose (R02421, EC 2.4.1.21). Catalysed by starch synthase: BIU88_10800.
Starch => D-Glucose 1-phosphate. Starch + Orthophosphate <=> Amylose + D-Glucose 1-phosphate (R02111, EC 2.4.1.1). Catalysed by glycogen phosphorylase: BIU88_02695.
D-Glucose => D-Glucose 6-phosphate. ATP + D-Glucose <=> ADP + D-Glucose 6-phosphate (R00299, EC 2.7.1.2). Catalysed by glucokinase: BIU88_10775.
D-Glucose 6-phosphate <=> D-Fructose 6-phosphate (R00771, EC 5.3.1.9). Catalysed by glucose-6-phosphate isomerase: BIU88_06155.
alpha-Maltose 1-phosphate => Amylose. alpha-Maltose 1-phosphate + Amylose(n) <=> Orthophosphate + Amylose(n+2) (R09994, EC 2.4.99.16). Catalysed by starch synthase (maltosyl-transferring): BIU88_11655.
Starch <=> Dextrin + Maltose (R02112, EC 3.2.1.1). Catalysed by maltose alpha-D-glucosyltransferase / alpha-amylase: BIU88_11650.
Maltose <=> alpha,alpha-Trehalose (R01557, EC 5.4.99.16). Catalysed by maltose alpha-D-glucosyltransferase / alpha-amylase: BIU88_11650.
Maltodextrin => Maltose. Maltodextrin + H2O <=> Maltose (R11262, EC 3.2.1.1). Catalysed by maltose alpha-D-glucosyltransferase / alpha-amylase: BIU88_11650.
D-Fructose => D-Fructose 6-phosphate. ATP + D-Fructose <=> ADP + D-Fructose 6-phosphate (R00760, EC 2.7.1.4). Catalysed by fructokinase: BIU88_12770.
